Drought escape (DE) via ABA-dependent pathway

Organism: Oryza sativa Indica Group
Source: Plant Reactome R-OSI-9928995

Inferred computationally, by protein orthology, from the curated rice pathway; names of forms and residue numbers follow that pathway's proteins.

Parent pathway: Mild drought

Steps (the source gives no order; links and order are inferred where one step's product is used by another):

(1) Expression of bZIP23 (ABA-dependent)
Outputs: BGIOSGA005551
Location: nucleoplasm
Leads to: step 7, step 2

(2) Expression of TOC1 (ABA-dependent)
Outputs: BGIOSGA008633
Location: nucleoplasm
Activated by: BGIOSGA005551
Leads to: step 4

(3) Expression of Ehd2 (ABA-dependent)
Outputs: Ehd2
Location: nucleoplasm
Leads to: step 4

(4) Expression of florigens (ABA-dependent)
Outputs: BGIOSGA022349
Location: nucleoplasm
Activated by: Ehd2 | BGIOSGA008633

(5) Expression of PhyB (ABA-dependent)
Outputs: BGIOSGA012476
Location: nucleoplasm
Inhibitors (-): ABA
Where:
  ABA = (+)-abscisate
Leads to: step 6, step 7

(6) Expression of Ehd1 (ABA-dependent)
Outputs: BGIOSGA031750
Location: nucleoplasm
Inhibitors (-): BGIOSGA012476

(7) Expression of Ghd7 (ABA-dependent)
Outputs: BGIOSGA024502
Location: nucleoplasm
Activated by: BGIOSGA012476
Inhibitors (-): BGIOSGA005551

Genes (7): BGIOSGA005551, BGIOSGA008633, BGIOSGA012476, BGIOSGA022349, BGIOSGA024502, BGIOSGA031750, Ehd2